A KEGG organism pathway
Organism: Pseudomonas asturiensis (Prokaryotes > Bacteria > other Gammaproteobacteria > Pseudomonas)
Derived from the reference map by orthology, which does not show that the pathway is active here.

Reaction sequence 1:
Step 1: D-Fructose 6-phosphate => D-Glucosamine 6-phosphate. L-Glutamine + D-Fructose 6-phosphate <=> L-Glutamate + D-Glucosamine 6-phosphate (R00768, EC 2.6.1.16). Catalysed by glutamine---fructose-6-phosphate transaminase (isomerizing): glmS (N015_00890).
Step 2: D-Glucosamine 6-phosphate <=> alpha-D-Glucosamine 1-phosphate. alpha-D-Glucosamine 1-phosphate <=> D-Glucosamine 6-phosphate (R02060, EC 5.4.2.10). Catalysed by phosphoglucosamine mutase: glmM (N015_04935).
Step 3: alpha-D-Glucosamine 1-phosphate => N-Acetyl-alpha-D-glucosamine 1-phosphate. Acetyl-CoA + alpha-D-Glucosamine 1-phosphate <=> CoA + N-Acetyl-alpha-D-glucosamine 1-phosphate (R05332, EC 2.3.1.157). Catalysed by bifunctional UDP-N-acetylglucosamine pyrophosphorylase / glucosamine-1-phosphate N-acetyltransferase: glmU (N015_00880).
Step 4: N-Acetyl-alpha-D-glucosamine 1-phosphate => UDP-N-acetyl-alpha-D-glucosamine. UTP + N-Acetyl-alpha-D-glucosamine 1-phosphate <=> Diphosphate + UDP-N-acetyl-alpha-D-glucosamine (R00416, EC 2.7.7.23). Catalysed by bifunctional UDP-N-acetylglucosamine pyrophosphorylase / glucosamine-1-phosphate N-acetyltransferase: glmU.
Step 5: UDP-N-acetyl-alpha-D-glucosamine => UDP-N-acetyl-3-(1-carboxyvinyl)-D-glucosamine. Phosphoenolpyruvate + UDP-N-acetyl-alpha-D-glucosamine <=> UDP-N-acetyl-3-(1-carboxyvinyl)-D-glucosamine + Orthophosphate (R00660, EC 2.5.1.7). Catalysed by UDP-N-acetylglucosamine 1-carboxyvinyltransferase: murA (N015_21980).
Step 6: UDP-N-acetyl-3-(1-carboxyvinyl)-D-glucosamine => UDP-N-acetylmuramate. UDP-N-acetylmuramate + NAD+ <=> UDP-N-acetyl-3-(1-carboxyvinyl)-D-glucosamine + NADH + H+ (R03191, EC 1.3.1.98). Catalysed by UDP-N-acetylmuramate dehydrogenase: murB (N015_08695). Alternatively: UDP-N-acetylmuramate + NADP+ <=> UDP-N-acetyl-3-(1-carboxyvinyl)-D-glucosamine + NADPH + H+ (R03192, EC 1.3.1.98). Catalysed by UDP-N-acetylmuramate dehydrogenase: murB.

Reaction sequence 2:
Step 1: 1,6-Anhydro-N-acetyl-beta-muramate => N-Acetylmuramic acid 6-phosphate. ATP + 1,6-Anhydro-N-acetyl-beta-muramate + H2O <=> ADP + N-Acetylmuramic acid 6-phosphate (R12755, EC 2.7.1.170). Catalysed by anhydro-N-acetylmuramic acid kinase: N015_23800.
Step 2: N-Acetylmuramic acid 6-phosphate => N-Acetylmuramate. N-Acetylmuramic acid 6-phosphate + H2O <=> N-Acetylmuramate + Orthophosphate (R11785, EC 3.1.3.105). Catalysed by N-acetyl-D-muramate 6-phosphate phosphatase: mupP (N015_19290).
Step 3: N-Acetylmuramate => N-Acetylmuramic acid alpha-1-phosphate. N-Acetylmuramate + ATP <=> N-Acetylmuramic acid alpha-1-phosphate + ADP (R11024, EC 2.7.1.221). Catalysed by N-acetylmuramate 1-kinase: N015_23940.
Step 4: N-Acetylmuramic acid alpha-1-phosphate => UDP-N-acetylmuramate. N-Acetylmuramic acid alpha-1-phosphate + UTP <=> UDP-N-acetylmuramate + Diphosphate (R11025, EC 2.7.7.99). Catalysed by N-acetyl-alpha-D-muramate 1-phosphate uridylyltransferase: N015_23935.

Reaction sequence 3:
Step 1: alpha-D-Glucose => alpha-D-Glucose 6-phosphate. ATP + alpha-D-Glucose <=> ADP + alpha-D-Glucose 6-phosphate (R01786, EC 2.7.1.2). Catalysed by glucokinase: N015_06230.
Step 2: alpha-D-Glucose 6-phosphate <=> D-Glucose 1-phosphate. D-Glucose 1-phosphate <=> alpha-D-Glucose 6-phosphate (R00959, EC 5.4.2.2). Catalysed by phosphoglucomutase: N015_12710; phosphomannomutase / phosphoglucomutase: N015_00145.
Step 3: D-Glucose 1-phosphate <=> UDP-glucose. UTP + D-Glucose 1-phosphate <=> Diphosphate + UDP-glucose (R00289, EC 2.7.7.9). Catalysed by UTP--glucose-1-phosphate uridylyltransferase: galU (N015_12325).

Reaction sequence 4:
Step 1: D-Fructose 6-phosphate <=> D-Mannose 6-phosphate. D-Mannose 6-phosphate <=> D-Fructose 6-phosphate (R00772, EC 5.3.1.8). Catalysed by mannose-1-phosphate guanylyltransferase / mannose-6-phosphate isomerase: N015_05930, N015_10545.
Step 2: D-Mannose 6-phosphate <=> D-Mannose 1-phosphate (R01818, EC 5.4.2.8). Catalysed by phosphomannomutase / phosphoglucomutase: N015_00145.
Step 3: D-Mannose 1-phosphate <=> GDP-mannose. GTP + D-Mannose 1-phosphate <=> Diphosphate + GDP-mannose (R00885, EC 2.7.7.13). Catalysed by mannose-1-phosphate guanylyltransferase: N015_26390; mannose-1-phosphate guanylyltransferase / mannose-6-phosphate isomerase: N015_05930, N015_10545.

Further reactions:
- UDP-glucose => UDP-glucuronate. UDP-glucose + H2O + 2 NAD+ <=> UDP-glucuronate + 2 NADH + 2 H+ (R00286, EC 1.1.1.22). Catalysed by UDPglucose 6-dehydrogenase: N015_24180.
- UDP-glucose <=> UDP-alpha-D-galactose (R00291, EC 5.1.3.2). Catalysed by UDP-glucose 4-epimerase: N015_23465.
- UDP-N-acetyl-alpha-D-glucosamine <=> UDP-N-acetyl-D-mannosamine (R00420, EC 5.1.3.14). Catalysed by UDP-N-acetylglucosamine 2-epimerase (non-hydrolysing): N015_05810.
- N-Acetyl-D-glucosamine => N-Acetyl-alpha-D-glucosamine 1-phosphate. N-Acetyl-D-glucosamine + ATP <=> N-Acetyl-alpha-D-glucosamine 1-phosphate + ADP (R08968, EC 2.7.1.162, 2.7.1.-). Catalysed by N-acetylmuramate 1-kinase: N015_23940.
- Chitobiose => N-Acetyl-D-glucosamine. Chitobiose + H2O <=> 2 N-Acetyl-D-glucosamine (R00022, EC 3.2.1.52). Catalysed by beta-N-acetylhexosaminidase: nagZ (N015_10655).
- alpha-D-Glucose 6-phosphate <=> beta-D-Fructose 6-phosphate (R02740, EC 5.3.1.9). Catalysed by glucose-6-phosphate isomerase: N015_05030.
- alpha-D-Glucose 6-phosphate <=> D-Fructose 6-phosphate (R13199, EC 5.3.1.9). Catalysed by glucose-6-phosphate isomerase: N015_05030.
- GDP-mannose => GDP-D-mannuronate. GDP-mannose + H2O + 2 NAD+ <=> GDP-D-mannuronate + 2 NADH + 2 H+ (R00880, EC 1.1.1.132). Catalysed by GDP-mannose 6-dehydrogenase: N015_05985.
- D-Fructose => D-Fructose 6-phosphate. ATP + D-Fructose <=> ADP + D-Fructose 6-phosphate (R00760, EC 2.7.1.4). Catalysed by fructokinase: N015_14755.

Other genes on the map:
- arnA (N015_24155): bifunctional UDP-4-amino-4-deoxy-L-arabinose formyltransferase/UDP-glucuronic acid oxidase ArnA [K10011; EC 2.1.2.13, 1.1.1.305]
- arnB (N015_24145): UDP-4-amino-4-deoxy-L-arabinose aminotransferase [K07806; EC 2.6.1.87]
- arnC (N015_24150): undecaprenyl-phosphate 4-deoxy-4-formamido-L-arabinose transferase [K10012; EC 2.4.2.53]
- N015_24160: 4-deoxy-4-formamido-L-arabinose-phosphoundecaprenol deformylase [K13014; EC 3.5.1.-]
- gmd (N015_26100): GDP-mannose 4,6-dehydratase [K01711; EC 4.2.1.47]
- N015_26065: NAD-dependent epimerase/dehydratase family protein [K15856; EC 1.1.1.281]
- N015_25710: 2Fe-2S iron-sulfur cluster binding domain-containing protein [K00523; EC 1.17.1.1]

Name of this pathway: Amino sugar and nucleotide sugar metabolism - Pseudomonas asturiensis
KEGG pathway past00520
Class: Metabolism > Glycan biosynthesis and metabolism

Modules complete in this genome:
- UDP-Glc biosynthesis, Glc => UDP-Glc (M00549)
- UDP-GlcNAc biosynthesis, prokaryotes, Fru-6P => UDP-GlcNAc (M00909)
- UDP-MurNAc biosynthesis, Fru-6P => UDP-MurNAc (M00995)
- UDP-MurNAc biosynthesis, anhMurNAc => UDP-MurNAc (M00996)
- GDP-Man biosynthesis, Fru-6P => GDP-Man (M01000)
